A KEGG organism pathway
Organism: Paralichthys olivaceus (Japanese flounder) (Eukaryotes > Animals > Fishes > other Teleostei)
Genes are placed on KEGG's reference pathway by orthology. The organism may not use every step.

Interactions and regulation (reference wiring, genes placed by orthology)
  bmp2b group (bmp2b, bmp16, admp, bmp4, bmp6, 109626981 [BMP2]) activates bmpr1a group (bmpr1a, bmpr1bb, bmpr1ba, acvr1l, acvr1).
  bmpr1a group activates smad1/smad5/smad9 by phosphorylation.
  bmpr1a group binds acvr2aa/acvr2a/109646787 [BMPR2] and the complex of hjv + neo1a.
  inhbb/109635534 [INHBB]/109645552 [INHBB] activates bmpr1a group.
  The complex of smad4a group (smad4a, smad10a, smad10b, 109642417 [SMAD4]) + smad1/smad5/smad9 induces expression of hamp/109632102 [HAMP].
  The complex of Fe3+ + tfa activates tfr1b/tfrc.
  Fe3+ binds tfa.
  neo1a binds hjv.
  rgmd/rgma/rgmb binds bmpr1a group.
  smad1/smad5/smad9 activates smad4a group.
  grem2a/grem1b/grem1a inhibits bmp16 group (bmp2b, bmp16, admp, bmp4, bmp5, bmp6, bmp7b, bmp8a, gdf5, gdf6b, gdf6a, amh, 109626981 [BMP2], 109643221 [BMP7]).
  bmp16 group activates 109646787 [BMPR2].
  nbl1 inhibits bmp16 group.
  chrd inhibits bmp16 group.
  admp group (bmp2b, bmp16, admp, bmp4, 109626981 [BMP2]) activates bmpr1a group.
  nog3 group (nog3, nog1, nog2, 109627680 [NOG]) inhibits bmp16 group.
  bambia inhibits bmpr1a group.
  The complex of smad4a group + smad1/smad5/smad9 induces expression of id1 group (id1, id2a, id3, id4).
  mapk3/mapk1 inhibits smad1/smad5/smad9 and smad2 group (smad2, smad3b, 109633657 [SMAD2], 109637282 [SMAD3]).
  smad2 group activates smad4a group.
  thbs1b/109627896 [THBS1] inhibits ltbp1.
  ltbp1 inhibits tgfb1a group (tgfb1a, tgfb5, tgfb2, tgfb3, 109636158 [TGFB3]).
  tgfb1a group activates tgfbr2l/109631953 [TGFBR2]/109639132 [TGFBR2].
  tgfbr2l/109631953 [TGFBR2]/109639132 [TGFBR2] activates rhoab/109638588 [RHOA]/109635208 [RHOA] and ppp2r1bb/ppp2cab/109643848 [PPP2C].
  ppp2r1bb/ppp2cab/109643848 [PPP2C] activates rps6kb1a/rps6kb1b/109627373 [RPS6KB] by dephosphorylation.
  rhoab/109638588 [RHOA]/109635208 [RHOA] activates rock1.
  dcn inhibits tgfb1a group.
  tnfa indirectly activates smad6b/smad7.
  smad6b/smad7 inhibits smad2 group and smad1/smad5/smad9.
  smad6b/smad7 binds smurf2/smurf1/109644866 [SMURF].
  smurf2/smurf1/109644866 [SMURF] inhibits the complex of tgfbr2l/109631953 [TGFBR2]/109639132 [TGFBR2] + tgfbr1b.
  bambia inhibits tgfbr1b.
  tgfbr1b activates smad2 group by phosphorylation.
  zfyve9b group (zfyve9b, zfyve16, zfyve9a, 109642570 [MADHIP]) dissociates from smad2 group.
  The complex of smad4a group + smad2 group activates the complex of tfdp1 + e2f5/e2f4/109636836 [E2F4_5] + rbl2/rbl1.
  The complex of tfdp1 + e2f5/e2f4/109636836 [E2F4_5] + rbl2/rbl1 represses expression of myca/mych.
  myca/mych inhibits cdkn2.
  The complex of skp1 + cul1 + rbx1 inhibits smad2 group.
  skia/109648157 [SKI] binds the complex of ncor1 + skila + hdac2/hdac1/109628055 [HDAC1_2] + sin3aa/109643187 [SIN3A].
  The complex of skia/109648157 [SKI] + ncor1 + skila + hdac2/hdac1/109628055 [HDAC1_2] + sin3aa/109643187 [SIN3A] inhibits smad4a group.
  fmoda/fmodb/109629079 [FMOD] inhibits tgfb1a group.
  emp3a/emp3b binds tgfbr2l/109631953 [TGFBR2]/109639132 [TGFBR2].
  lrrc32/nrros/109628184 [LRRC32] activates tgfb1a group by binding.
  tgif1/109629330 [TGIF2] inhibits smad2 group.
  The complex of sp1 + crebbpa group (crebbpa, ep300b, ep300a, crebbpb) induces expression of cdkn2.
  fsta inhibits inhbab group (inhbab, inhbaa, inhbb, 109635534 [INHBB], 109645552 [INHBB]).
  inhbab group activates acvr2aa/acvr2a/acvr2ba.
  inhbab group inhibits tgfb1a group and ndr2/ndr1/spaw.
  ndr2/ndr1/spaw activates acvr2aa/acvr2a/acvr2ba.
  lft1 inhibits tgfb1a group and ndr2/ndr1/spaw.
  bambia inhibits acvr1l group (acvr1l, acvr1, acvr1ba, 109629242 [ACVR1B]).
  acvr1l group activates smad2 group by phosphorylation.
  acvr1ba/acvr1c/109629242 [ACVR1B] activates smad2 group by phosphorylation.
  The complex of smad4a group + smad2 group induces expression of pitx2.

Genes
  chrd (109645473): chordin [K04657]
  nog3 (109645927): noggin [K04658]
  nog1 (109634220): noggin-like [K04658]
  nog2 (109646262): noggin-2-like [K04658]
  109627680: noggin-like [K04658]
  nbl1 (109642732): neuroblastoma suppressor of tumorigenicity 1 [K19558]
  grem2a (109632643): gremlin-2 [K23318]
  grem1b (109628191): gremlin-1-like [K23318]
  grem1a (109636147): gremlin-1 [K23318]
  109627896: thrombospondin-1-like [K16857]
  thbs1b (109636170): thrombospondin-1-like [K16857]
  dcn (109632778): decorin-like [K04660]
  109629079: lumican-like [K08121]
  fmoda (109629307): fibromodulin-like [K08121]
  fmodb (109635113): fibromodulin [K08121]
  lft1 (109632454): left-right determination factor 2-like [K04668]
  fsta (109637161): follistatin isoform X1 [K04661]
  109626981: bone morphogenetic protein 2-like [K21283]
  bmp2b (109632388): bone morphogenetic protein 2 [K21283]
  bmp16 (109629970): bone morphogenetic protein 2-like [K21283]
  admp (109637197): bone morphogenetic protein 2-like [K21283]
  bmp4 (109646622): bone morphogenetic protein 4 [K04662]
  bmp6 (109629656): bone morphogenetic protein 6 [K16620]
  109635534: inhibin beta B chain [K22687]
  109645552: inhibin beta B chain [K22687]
  inhbb (109637318): inhibin beta B chain [K22687]
  tfa (109640062): serotransferrin [K14736]
  bmp5 (109631152): bone morphogenetic protein 5 [K04663]
  bmp7b (109635082): bone morphogenetic protein 7 isoform X1 [K16621]
  109643221: bone morphogenetic protein 7-like [K16621]
  bmp8a (109643319): bone morphogenetic protein 8 [K16622]
  gdf5 (109646851): growth/differentiation factor 5 [K04664]
  gdf6b (109643823): growth differentiation factor 6 [K20012]
  gdf6a (109631977): growth/differentiation factor 6 isoform X1 [K20012]
  amh (109625611): muellerian-inhibiting factor [K04665]
  tnfa (109640782): tumor necrosis factor-like [K03156]
  adamtsl7 (109637773): thrombospondin type-1 domain-containing protein 4-like isoform X1 [K23377]
  thsd4 (109624789): thrombospondin type-1 domain-containing protein 4 isoform X1 [K23377]
  fbn1 (109637254): fibrillin-1 [K06825]
  ltbp1 (109630437): latent-transforming growth factor beta-binding protein 1 [K19559]
  tgfb1a (109630415): transforming growth factor beta-1-like [K13375]
  tgfb5 (109642431): transforming growth factor beta-2-like [K13376]
  tgfb2 (109631969): transforming growth factor beta-2 [K13376]
  tgfb3 (109628154): transforming growth factor beta-3 [K13377]
  109636158: transforming growth factor beta-3 [K13377]
  inhbab (109642717): inhibin beta A chain [K04667]
  inhbaa (109643354): inhibin beta A chain [K04667]
  ndr2 (109626995): nodal homolog [K04666]
  ndr1 (109626088): nodal [K04666]
  spaw (109638187): nodal [K04666]
  bmpr1a (109641990): bone morphogenetic protein receptor type-1A [K04673; EC 2.7.11.30]
  bmpr1bb (109626287): bone morphogenetic protein receptor type-1B-like isoform X1 [K13578; EC 2.7.11.30]
  bmpr1ba (109638193): bone morphogenetic protein receptor type-1B isoform X1 [K13578; EC 2.7.11.30]
  acvr1l (109636415): activin receptor type-1-like isoform X1 [K04675; EC 2.7.11.30]
  acvr1 (109631350): activin receptor type-1 [K04675; EC 2.7.11.30]
  109646787: bone morphogenetic protein receptor type-2-like [K04671; EC 2.7.11.30]
  acvr2aa (109642017): activin receptor type-2A-like [K04670; EC 2.7.11.30]
  acvr2a (109639027): activin receptor type-2A [K04670; EC 2.7.11.30]
  hjv (109644292): hemojuvelin-like [K23100]
  neo1a (109637265): neogenin isoform X1 [K06766]
  tfr1b (109639640): transferrin receptor protein 1-like [K06503]
  tfrc (109641300): transferrin receptor protein 1 [K06503]
  rgmd (109625878): RGM domain family member B-like [K23096]
  rgma (109624531): repulsive guidance molecule A [K23096]
  rgmb (109638054): RGM domain family member B-like [K06847]
  tgfbr1b (109638437): TGF-beta receptor type-1-like [K04674; EC 2.7.11.30]
  109631953: TGF-beta receptor type-2-like isoform X1 [K04388; EC 2.7.11.30]
  tgfbr2l (109647461): TGF-beta receptor type-2-like [K04388; EC 2.7.11.30]
  109639132: TGF-beta receptor type-2-like [K04388; EC 2.7.11.30]
  emp3a (109638604): epithelial membrane protein 3-like [K26257]
  emp3b (109630630): epithelial membrane protein 3-like [K26257]
  lrrc32 (109640890): leucine-rich repeat-containing protein 32-like isoform X1 [K26316]
  109628184: negative regulator of reactive oxygen species-like isoform X1 [K26316]
  nrros (109629499): negative regulator of reactive oxygen species-like [K26317]
  acvr1ba (109630841): activin receptor type-1B-like [K13567; EC 2.7.11.30]
  109629242: activin receptor type-1B-like isoform X1 [K13567; EC 2.7.11.30]
  acvr2ba (109646928): activin receptor type-2B [K13596; EC 2.7.11.30]
  acvr1c (109631050): activin receptor type-1C isoform X1 [K13568; EC 2.7.11.30]
  bambia (109629852): BMP and activin membrane-bound inhibitor homolog [K10162]
  smad1 (109638377): mothers against decapentaplegic homolog 1 [K04676]
  smad5 (109626568): mothers against decapentaplegic homolog 5 [K16790]
  smad9 (109635806): mothers against decapentaplegic homolog 9 [K16791]
  109633657: mothers against decapentaplegic homolog 2-like [K04500]
  smad2 (109626315): mothers against decapentaplegic homolog 2 isoform X1 [K04500]
  109637282: mothers against decapentaplegic homolog 3 [K23605]
  smad3b (109624649): mothers against decapentaplegic homolog 3 [K23605]
  109642417: mothers against decapentaplegic homolog 4 [K04501]
  smad4a (109626289): mothers against decapentaplegic homolog 4 [K04501]
  smad10a (109641002): mothers against decapentaplegic homolog 4 [K04501]
  smad10b (109643214): mothers against decapentaplegic homolog 4 [K04501]
  smad6b (109624325): mothers against decapentaplegic homolog 6 [K04677]
  smad7 (109626543): mothers against decapentaplegic homolog 7 isoform X1 [K19631]
  smurf2 (109627350): E3 ubiquitin-protein ligase SMURF2 [K04678; EC 2.3.2.26]
  smurf1 (109641545): E3 ubiquitin-protein ligase SMURF1 isoform X1 [K04678; EC 2.3.2.26]
  109644866: E3 ubiquitin-protein ligase SMURF2-like [K04678; EC 2.3.2.26]
  109642570: zinc finger FYVE domain-containing protein 9-like [K04679]
  zfyve9b (109625347): zinc finger FYVE domain-containing protein 9-like [K04679]
  zfyve16 (109626323): zinc finger FYVE domain-containing protein 16-like [K04679]
  zfyve9a (109646981): zinc finger FYVE domain-containing protein 9 [K04679]
  rbx1 (109643626): E3 ubiquitin-protein ligase RBX1 [K03868; EC 2.3.2.32]
  cul1 (109645364): cullin-1 [K03347]
  skp1 (109635809): S-phase kinase-associated protein 1 [K03094]
  mapk3 (109639504): mitogen-activated protein kinase 1-like [K04371; EC 2.7.11.24]
  mapk1 (109640677): mitogen-activated protein kinase 1 [K04371; EC 2.7.11.24]
  109638588: transforming protein RhoA [K04513]
  rhoab (109630779): rho-related GTP-binding protein RhoA-B [K04513]
  109635208: rho-related GTP-binding protein RhoA-C-like [K04513]
  rock1 (109642611): rho-associated protein kinase 1 isoform X1 [K04514; EC 2.7.11.39]
  ppp2r1bb (109630286): serine/threonine-protein phosphatase 2A 65 kDa regulatory subunit A beta isoform [K03456]
  109643848: serine/threonine-protein phosphatase 2A catalytic subunit alpha isoform-like [K04382; EC 3.1.3.16]
  ppp2cab (109628717): serine/threonine-protein phosphatase 2A catalytic subunit alpha isoform [K04382; EC 3.1.3.16]
  109627373: ribosomal protein S6 kinase beta-2-like [K04688; EC 2.7.11.1]
  rps6kb1a (109628582): ribosomal protein S6 kinase beta-1 isoform X1 [K04688; EC 2.7.11.1]
  rps6kb1b (109643323): ribosomal protein S6 kinase beta-1-like [K04688; EC 2.7.11.1]
  109632102: hepcidin-like [K23106]
  hamp (109633143): hepcidin [K23106]
  id1 (109647642): DNA-binding protein inhibitor ID-1 [K04680]
  id2a (109627801): DNA-binding protein inhibitor ID-2 [K17693]
  id3 (109628157): DNA-binding protein inhibitor ID-3 [K17694]
  id4 (109631923): DNA-binding protein inhibitor ID-4-like [K17695]
  rbl2 (109624795): retinoblastoma-like protein 2 isoform X1 [K04681]
  rbl1 (109645359): retinoblastoma-like protein 1 [K04681]
  e2f5 (109637755): transcription factor E2F5-like [K04682]
  e2f4 (109624347): transcription factor E2F4 [K04682]
  109636836: transcription factor E2F5-like [K04682]
  tfdp1 (109631414): transcription factor Dp-1 isoform X1 [K04683]
  crebbpa (109627429): CREB-binding protein-like isoform X1 [K04498; EC 2.3.1.48]
  ep300b (109643520): histone acetyltransferase p300-like [K04498; EC 2.3.1.48]
  ep300a (109626906): histone acetyltransferase p300-like isoform X1 [K04498; EC 2.3.1.48]
  crebbpb (109638720): CREB-binding protein-like isoform X1 [K04498; EC 2.3.1.48]
  sp1 (109635527): transcription factor Sp1 isoform X1 [K04684]
  skila (109644790): ski-like protein [K18499]
  skia (109639664): ski oncogene [K26503]
  109648157: ski oncogene-like [K26503]
  sin3aa (109624472): paired amphipathic helix protein Sin3a [K11644]
  109643187: paired amphipathic helix protein Sin3a-like isoform X1 [K11644]
  hdac2 (109632588): histone deacetylase 2 [K06067; EC 3.5.1.98]
  hdac1 (109631851): probable histone deacetylase 1-B isoform X1 [K06067; EC 3.5.1.98]
  109628055: probable histone deacetylase 1-B [K06067; EC 3.5.1.98]
  ncor1 (109628545): nuclear receptor corepressor 1 isoform X1 [K04650]
  tgif1 (109629880): homeobox protein AKR-like [K19383]
  109629330: flocculation protein FLO11-like [K19553]
  myca (109629885): myc proto-oncogene protein [K04377]
  mych (109642921): transcriptional regulator Myc-2-like [K04377]
  cdkn2 (109638248): cyclin-dependent kinase 4 inhibitor B-like [K04685]
  pitx2 (109623986): pituitary homeobox 2 isoform X1 [K04686]

Compounds on the reference map, across all species
Fe3+

The pathway described above: TGF-beta signaling pathway - Paralichthys olivaceus (Japanese flounder)
KEGG pathway pov04350
Class: Environmental Information Processing > Signal transduction

The transforming growth factor-beta (TGF-beta) family members, which include TGF-betas, activins and bone morphogenetic proteins (BMPs), are structurally related secreted cytokines found in species ranging from worms and insects to mammals. A wide spectrum of cellular functions such as proliferation, apoptosis, differentiation and migration are regulated by TGF-beta family members. TGF-beta family member binds to the Type II receptor and recruits Type I, whereby Type II receptor phosphorylates and activates Type I. The Type I receptor, in turn, phosphorylates receptor-activated Smads ( R-Smads: Smad1, Smad2, Smad3, Smad5, and Smad8). Once phosphorylated, R-Smads associate with the co-mediator Smad, Smad4, and the heteromeric complex then translocates into the nucleus. In the nucleus, Smad complexes activate specific genes through cooperative interactions with other DNA-binding and coactivator (or co-repressor) proteins.

Related pathways
  MAPK signaling pathway; Cell cycle; Ubiquitin mediated proteolysis; Apoptosis
